Organism: Glycine max
Source: MapMan bin assignment (MapMan store resource 533)

Shuttle factor (9):
- glyma.15g002000
- LOC100778187 (ubiquitin receptor RAD23b)
- LOC100804038 (ubiquitin receptor RAD23b)
- LOC100809066 (putative DNA repair protein RAD23-3-like)
- LOC100813881 (ubiquitin receptor RAD23c-like)
- LOC100814162 (ubiquitin receptor RAD23c)
- LOC100817821 (ubiquitin receptor RAD23d)
- LOC100818012 (ubiquitin receptor RAD23c)
- LOC100819019 (putative DNA repair protein RAD23-1-like)

Shuttle factor (4):
- glyma.10g115800
- LOC100782198 (DNA damage-inducible protein 1-like)
- LOC100779464 (protein DNA-DAMAGE INDUCIBLE 1)
- glyma.10g116100

Shuttle factor (4):
- LOC100797539 (ubiquitin domain-containing protein DSK2b)
- LOC100780421 (ubiquitin domain-containing protein DSK2a)
- LOC100776447 (ubiquitin domain-containing protein DSK2a)
- LOC100806776 (ubiquitin domain-containing protein DSK2a)

Shuttle factor (3):
- LOC100792972 (NEDD8 ultimate buster 1)
- LOC100778435 (NEDD8 ultimate buster 1)
- LOC100804062 (NEDD8 ultimate buster 1)

MapMan bin: Protein homeostasis > ubiquitin-proteasome system > membrane-associated protein degradation > ER-associated protein degradation (ERAD) > delivery to proteasome
Identifier: 19.2.4.2.4
Parent bin: Protein homeostasis > ubiquitin-proteasome system > membrane-associated protein degradation > ER-associated protein degradation (ERAD)
Child terms with annotated genes: Protein homeostasis > ubiquitin-proteasome system > membrane-associated protein degradation > ER-associated protein degradation (ERAD) > delivery to proteasome > ubiquitin-proteasome shuttle factor (RAD23) (9); Protein homeostasis > ubiquitin-proteasome system > membrane-associated protein degradation > ER-associated protein degradation (ERAD) > delivery to proteasome > ubiquitin-proteasome shuttle factor (DDI1) (4); Protein homeostasis > ubiquitin-proteasome system > membrane-associated protein degradation > ER-associated protein degradation (ERAD) > delivery to proteasome > ubiquitin-proteasome shuttle factor (DSK2) (4); Protein homeostasis > ubiquitin-proteasome system > membrane-associated protein degradation > ER-associated protein degradation (ERAD) > delivery to proteasome > ubiquitin-proteasome shuttle factor (NUB1) (3)
